A KEGG organism pathway
Organism: Thermodesulfobacterium geofontis (Prokaryotes > Bacteria > Thermodesulfobacteriota > Thermodesulfobacterium)
Derived from the reference map by orthology, which does not show that the pathway is active here.

Reaction sequence 1 (genes listed for only part of it)
1) UDP-N-acetyl-alpha-D-glucosamine => UDP-3-O-(3-hydroxytetradecanoyl)-N-acetylglucosamine. (3R)-3-Hydroxytetradecanoyl-[acyl-carrier protein] + UDP-N-acetyl-alpha-D-glucosamine <=> Acyl-carrier protein + UDP-3-O-(3-hydroxytetradecanoyl)-N-acetylglucosamine (R04567, EC 2.3.1.129). Catalysed by UDP-N-acetylglucosamine acyltransferase: TOPB45_0030.
2) UDP-3-O-(3-hydroxytetradecanoyl)-N-acetylglucosamine => UDP-3-O-(3-hydroxytetradecanoyl)-D-glucosamine. UDP-3-O-(3-hydroxytetradecanoyl)-N-acetylglucosamine + H2O <=> UDP-3-O-(3-hydroxytetradecanoyl)-D-glucosamine + Acetate (R04587, EC 3.5.1.108). Catalysed by UDP-3-O-[3-hydroxymyristoyl] N-acetylglucosamine deacetylase: TOPB45_0263.
3) UDP-3-O-(3-hydroxytetradecanoyl)-D-glucosamine => UDP-2,3-bis(3-hydroxytetradecanoyl)glucosamine. UDP-3-O-(3-hydroxytetradecanoyl)-D-glucosamine + (3R)-3-Hydroxytetradecanoyl-[acyl-carrier protein] <=> UDP-2,3-bis(3-hydroxytetradecanoyl)glucosamine + Acyl-carrier protein (R04550, EC 2.3.1.191). Catalysed by UDP-3-O-[3-hydroxymyristoyl] glucosamine N-acyltransferase: TOPB45_0564.
4) UDP-2,3-bis(3-hydroxytetradecanoyl)glucosamine => Lipid X. UDP-2,3-bis(3-hydroxytetradecanoyl)glucosamine + H2O <=> UMP + Lipid X (R04549, EC 3.6.1.54). Catalysed by UDP-2,3-diacylglucosamine hydrolase: TOPB45_0029.
5) UDP-2,3-bis(3-hydroxytetradecanoyl)glucosamine + Lipid X => Lipid A disaccharide. UDP-2,3-bis(3-hydroxytetradecanoyl)glucosamine + Lipid X <=> UDP + Lipid A disaccharide (R04606, EC 2.4.1.182). Catalysed by lipid-A-disaccharide synthase: TOPB45_0027.
6) Lipid A disaccharide => 2,3,2'3'-Tetrakis(3-hydroxytetradecanoyl)-D-glucosaminyl-1,6-beta-D-glucosamine 1,4'-bisphosphate. ATP + Lipid A disaccharide <=> ADP + 2,3,2'3'-Tetrakis(3-hydroxytetradecanoyl)-D-glucosaminyl-1,6-beta-D-glucosamine 1,4'-bisphosphate (R04657, EC 2.7.1.130). Catalysed by tetraacyldisaccharide 4'-kinase: TOPB45_1452.
7) 2,3,2'3'-Tetrakis(3-hydroxytetradecanoyl)-D-glucosaminyl-1,6-beta-D-glucosamine 1,4'-bisphosphate => 3-Deoxy-D-manno-octulosonyl-lipid IV(A). 2,3,2'3'-Tetrakis(3-hydroxytetradecanoyl)-D-glucosaminyl-1,6-beta-D-glucosamine 1,4'-bisphosphate + CMP-3-deoxy-D-manno-octulosonate <=> 3-Deoxy-D-manno-octulosonyl-lipid IV(A) + CMP (R04658, EC 2.4.99.12). Catalysed by 3-deoxy-D-manno-octulosonic-acid transferase: TOPB45_1147.
8) 3-Deoxy-D-manno-octulosonyl-lipid IV(A) => KDO2-lipid IVA. 3-Deoxy-D-manno-octulosonyl-lipid IV(A) + CMP-3-deoxy-D-manno-octulosonate <=> KDO2-lipid IVA + CMP (R05074, EC 2.4.99.13). Catalysed by 3-deoxy-D-manno-octulosonic-acid transferase: TOPB45_1147.
9) KDO2-lipid IVA => Lauroyl-KDO2-lipid IV(A). Reaction R05146. No gene is listed for this step.
10) Lauroyl-KDO2-lipid IV(A) => KDO2-lipid A. Reaction R05075. No gene is listed for this step.

Further reactions
- 3-Deoxy-D-manno-octulosonyl-lipid IV(A) + CMP-3-deoxy-D-manno-octulosonate <=> Di[3-deoxy-D-manno-octulosonyl]-lipid IV(A) + CMP (R06285, EC 2.4.99.13). Catalysed by 3-deoxy-D-manno-octulosonic-acid transferase: TOPB45_1147.

Other genes on the map
- TOPB45_1165: lipopolysaccharide heptosyltransferase I [K02841; EC 2.4.99.23]
- TOPB45_0124: lipopolysaccharide heptosyltransferase II [K02843; EC 2.4.99.24]

Name of this pathway: Lipopolysaccharide biosynthesis - Thermodesulfobacterium geofontis
KEGG pathway top00540
Class: Metabolism > Glycan biosynthesis and metabolism
